Organism: Candidatus Pantoea carbekii. Proteins placed by automatic annotation (unreviewed entries).

Sub-pathway: CoA from (R)-pantothenate
Step 1 of 5: pantothenate kinase (EC 2.7.1.33). Genes: coaA (HHS_00530, U3U8R7)
  (R)-pantothenate + ATP = (R)-4'-phosphopantothenate + ADP + H(+) [RHEA:16373]
Step 3 of 5: phosphopantothenoylcysteine decarboxylase (EC 4.1.1.36); phosphopantothenate--cysteine ligase (CTP) (EC 6.3.2.5). Genes: coaBC (HHS_00850, U3U5E1)
  N-[(R)-4-phosphopantothenoyl]-L-cysteine + H(+) = (R)-4'-phosphopantetheine + CO2 [RHEA:16793]
  (R)-4'-phosphopantothenate + L-cysteine + CTP = N-[(R)-4-phosphopantothenoyl]-L-cysteine + CMP + diphosphate + H(+) [RHEA:19397]
Step 4 of 5: pantetheine-phosphate adenylyltransferase (EC 2.7.7.3). Genes: coaD (HHS_00880, U3U8U0)
  (R)-4'-phosphopantetheine + ATP + H(+) = 3'-dephospho-CoA + diphosphate [RHEA:19801]
Step 5 of 5: dephospho-CoA kinase (EC 2.7.1.24). Genes: coaE (HHS_04680, U3U9E7)
  3'-dephospho-CoA + ATP = ADP + CoA + H(+) [RHEA:18245]

Pathway: coenzyme A biosynthesis (cofactor biosynthesis) in Candidatus Pantoea carbekii.
